# Rnd3
Organism: Rattus norvegicus (translated from human by orthology)
Identifier: Q6SA80
Protein name: Rho-related GTP-binding protein RhoE

Regulation collected from pathway and interaction resources:
- Rock1 activates Rnd3 [HINT, HPRD, PhosphoPoint, PhosphoSite, SIGNOR, Sparser, iPTMnet; PMID 12773565, 18946488, 15775972, 26816343]
- Taok2 acts on Rnd3 [PhosphoSite; PMID 23622247, 32041905]
- Prkca inhibits Rnd3 [SIGNOR; PMID 19723022]
- Signalling regulators without a cited paper, each acts on Rnd3: Prkcz [PhosphoSite, iPTMnet]; Taok1 [PhosphoSite]
- A0A0G2JSI8 regulates transcription of Rnd3 [HTRIdb; PMID 20610535]
- Ascl1 (Achaete-scute homolog 1) induces transcription of Rnd3 [Pavlidis2021; PMID 21435554]
- Foxd3 induces transcription of Rnd3 [ExTRI, NTNU.Curated, TRRUST, DoRothEA confidence D; PMID 21478267]
- Tle5 induces transcription of Rnd3 [TRRUST; PMID 23546594]
- Phosphorylation at Ser7 by Rock1 [PhosphoSite]
- Phosphorylation at Ser11 by Rock1 [PhosphoSite, SIGNOR, Sparser; PMID 15775972, 26816343]; Rock1 [SIGNOR; PMID 15775972]
- Phosphorylation at Ser210 by Taok1 [PhosphoSite]; Taok2 [PhosphoSite]; Prkcz [PhosphoSite]
- Phosphorylation at Ser218 by Rock1 [PhosphoSite]; Taok1 [PhosphoSite]; Taok2 [PhosphoSite]
- Phosphorylation at Ser240 by Rock1 [PhosphoSite]; Taok1 [PhosphoSite]; Taok2 [PhosphoSite]
- Binding partners, no direction known: A6ISX9 [HINT, SPIKE; PMID 36926879, 37130519, 15778465]; Plxnb1 [HINT, IntAct, SPIKE; PMID 12730235, 29040270, 14732713, 17145710]; Sfnl1 [HINT, SPIKE; PMID 36926879, 37130519, 15778465]; Ubxn11 [HPRD, Lit-BM-17; PMID 11940653]; Ywhab [HINT, LMPID; PMID 23622247, 33961781]; Ywhaz [HINT, IntAct, LMPID, Lit-BM-17; PMID 23622247]